# Fructose and mannose metabolism - Aspergillus luchuensis
KEGG pathway aluc00051
Organism: Aspergillus luchuensis (Eukaryotes > Fungi > Ascomycetes > Eurotiomycetes)
Derived from the reference map by orthology, which does not show that the pathway is active here.
Class: Metabolism > Carbohydrate metabolism

GDP-Man biosynthesis, Man => GDP-Man (module M01015, complete in this genome)
1) D-Mannose => D-Mannose 6-phosphate. ATP + D-Mannose <=> ADP + D-Mannose 6-phosphate (R01326, EC 2.7.1.1). Catalysed by hexokinase: AKAW2_52003A, GLK1 (AKAW2_61198S), HXK1 (AKAW2_11207A), AKAW2_20154A.
2) D-Mannose 6-phosphate <=> D-Mannose 1-phosphate (R01818, EC 5.4.2.8). Catalysed by phosphomannomutase: SEC53 (AKAW2_30994A).
3) D-Mannose 1-phosphate => GDP-mannose. GTP + D-Mannose 1-phosphate <=> Diphosphate + GDP-mannose (R00885, EC 2.7.7.13). Catalysed by mannose-1-phosphate guanylyltransferase: MPG1 (AKAW2_51483S), PSA2 (AKAW2_80208A).

Further reactions
  D-Fructose 6-phosphate <=> D-Mannose 6-phosphate. D-Mannose 6-phosphate <=> D-Fructose 6-phosphate (R00772, EC 5.3.1.8). Catalysed by mannose-6-phosphate isomerase: AKAW2_51345A, PMI1 (AKAW2_30453S).
  D-Fructose => D-Fructose 6-phosphate. ATP + D-Fructose <=> ADP + D-Fructose 6-phosphate (R00760, EC 2.7.1.1). Catalysed by hexokinase: AKAW2_52003A, GLK1, HXK1, AKAW2_20154A.
  D-Fructose 6-phosphate => D-Fructose 1,6-bisphosphate. ATP + D-Fructose 6-phosphate <=> ADP + D-Fructose 1,6-bisphosphate (R00756, EC 2.7.1.11). Catalysed by 6-phosphofructokinase 1: PFK1 (AKAW2_31397A).
  D-Fructose 1,6-bisphosphate => D-Fructose 6-phosphate. D-Fructose 1,6-bisphosphate + H2O <=> D-Fructose 6-phosphate + Orthophosphate (R00762, EC 3.1.3.11). Catalysed by fructose-1,6-bisphosphatase I: FBP1 (AKAW2_51504S).
  D-Fructose 1,6-bisphosphate <=> D-Glyceraldehyde 3-phosphate. D-Fructose 1,6-bisphosphate <=> Glycerone phosphate + D-Glyceraldehyde 3-phosphate (R01068, EC 4.1.2.13). Catalysed by fructose-bisphosphate aldolase, class II: AKAW2_41100A, AKAW2_70007S, FBA1 (AKAW2_10615A), AKAW2_81348S.
  D-Glyceraldehyde 3-phosphate <=> Glycerone phosphate (R01015, EC 5.3.1.1). Catalysed by triosephosphate isomerase (TIM): TPI1 (AKAW2_41136S), AKAW2_21370S.
  D-Fructose 6-phosphate => beta-D-Fructose 2,6-bisphosphate. ATP + D-Fructose 6-phosphate <=> ADP + beta-D-Fructose 2,6-bisphosphate (R13202, EC 2.7.1.105). Catalysed by 6-phosphofructo-2-kinase: AKAW2_11314A.
  beta-D-Fructose 2,6-bisphosphate => D-Fructose 6-phosphate. beta-D-Fructose 2,6-bisphosphate + H2O <=> D-Fructose 6-phosphate + Orthophosphate (R00763, EC 3.1.3.46). Catalysed by 6-phosphofructo-2-kinase / fructose-2,6-biphosphatase 2: FBP26 (AKAW2_11945A); 6-phosphofructo-2-kinase / fructose-2,6-biphosphatase 4: AKAW2_60666A.
  D-Fructose => D-Fructose 1-phosphate. ATP + D-Fructose <=> ADP + D-Fructose 1-phosphate (R00866, EC 2.7.1.3). Catalysed by ketohexokinase: AKAW2_20704S.
  D-Fructose 1-phosphate <=> Glycerone phosphate + D-Glyceraldehyde (R02568, EC 4.1.2.13). Catalysed by fructose-bisphosphate aldolase, class II: AKAW2_41100A, AKAW2_70007S, FBA1, AKAW2_81348S.
  D-Glyceraldehyde => D-Glyceraldehyde 3-phosphate. ATP + D-Glyceraldehyde <=> ADP + D-Glyceraldehyde 3-phosphate (R01059, EC 2.7.1.28). Catalysed by triose/dihydroxyacetone kinase / FAD-AMP lyase (cyclizing): AKAW2_41262A.
  1,4-beta-D-Mannan => D-Mannose. 1,4-beta-D-Mannan + (n-1) H2O <=> n D-Mannose (R01332, EC 3.2.1.78). Catalysed by mannan endo-1,4-beta-mannosidase: MAN26A (AKAW2_60022A); mannan endo-1,4-beta-mannosidase: AKAW2_81270A.
  Fructan => D-Fructose. Fructan(n+1) + H2O <=> D-Fructose + Fructan(n) (R00879, EC 3.2.1.80). Catalysed by fructan beta-fructosidase: AKAW2_61175A.
  L-Rhamnofuranose => L-Rhamnono-1,4-lactone. L-Rhamnofuranose + NAD+ <=> L-Rhamnono-1,4-lactone + NADH + H+ (R03942, EC 1.1.1.173). Catalysed by L-rhamnose 1-dehydrogenase: DHG2 (AKAW2_20117A), AKAW2_81349A.
  L-Rhamnono-1,4-lactone => L-Rhamnonate. L-Rhamnono-1,4-lactone + H2O <=> L-Rhamnonate (R03772, EC 3.1.1.65). Catalysed by L-rhamnono-1,4-lactonase: AKAW2_20116S.
  L-Rhamnonate => 2-Dehydro-3-deoxy-L-rhamnonate. L-Rhamnonate <=> 2-Dehydro-3-deoxy-L-rhamnonate + H2O (R03774, EC 4.2.1.90). Catalysed by L-rhamnonate dehydratase: AKAW2_20118A.
  ADP-mannose => D-Mannose 1-phosphate. ADP-mannose + H2O <=> AMP + D-Mannose 1-phosphate (R02677, EC 3.6.1.21). Catalysed by ADP-sugar diphosphatase: AKAW2_50821S.
  D-Sorbitol <=> D-Fructose. D-Sorbitol + NAD+ <=> D-Fructose + NADH + H+ (R00875, EC 1.1.1.14). Catalysed by L-iditol 2-dehydrogenase: AKAW2_40430S, AKAW2_70134A, AKAW2_12011S.
  D-Allose 6-phosphate <=> D-Allulose 6-phosphate (R09030, EC 5.3.1.6). Catalysed by ribose 5-phosphate isomerase B: AKAW2_21369A.
  L-Sorbose => D-Sorbitol. D-Sorbitol + NADP+ <=> L-Sorbose + NADPH + H+ (R07346, EC 1.1.1.289). Catalysed by sorbose reductase: LXR1 (AKAW2_60217S), AKAW2_80300S, LXR3 (AKAW2_11826S).
  L-Rhamnose => L-Rhamnono-1,4-lactone. L-Rhamnose + NADP+ <=> L-Rhamnono-1,4-lactone + NADPH + H+ (R10788, EC 1.1.1.377, 1.1.1.378). Catalysed by L-rhamnose 1-dehydrogenase: DHG2, AKAW2_81349A.
  L-Rhamnose => L-Rhamnono-1,4-lactone. L-Rhamnose + NAD+ <=> L-Rhamnono-1,4-lactone + NADH + H+ (R10995, EC 1.1.1.378). Catalysed by L-rhamnose 1-dehydrogenase: DHG2, AKAW2_81349A.
  D-Mannitol 1-phosphate <=> D-Fructose 6-phosphate. D-Mannitol 1-phosphate + NAD+ <=> D-Fructose 6-phosphate + NADH + H+ (R00758, EC 1.1.1.17). Catalysed by mannitol-1-phosphate 5-dehydrogenase: AKAW2_21140A.
  Mannitol <=> D-Fructose. Mannitol + NAD+ <=> D-Fructose + NADH + H+ (R00868, EC 1.1.1.67). Catalysed by mannitol 2-dehydrogenase: AKAW2_40210S.

Modules complete in this genome
  GDP-Man biosynthesis, Man => GDP-Man (M01015)
  GDP-Man biosynthesis, Fru-6P => GDP-Man (M01000)
